Organism: Actinidia chinensis
Source: MapMan bin assignment (PLAZA 5.0)

Genes assigned to this bin (2):
- Actinidia39209
- Actinidia16346

MapMan bin: RNA biosynthesis > RNA polymerase II-dependent transcription > transcription initiation > basal transcription factor (TFIIb)
Identifier: 15.3.3.2
Parent bin: RNA biosynthesis > RNA polymerase II-dependent transcription > transcription initiation
